MapMan bin: Amino acid metabolism > degradation > proline
Species: Tarenaya hassleriana
Database: MapMan bin assignment (PLAZA 5.0)
Identifier: 4.2.3
Parent bin: Amino acid metabolism > degradation
Child terms with annotated genes: Amino acid metabolism > degradation > proline > proline dehydrogenase (2); Amino acid metabolism > degradation > proline > delta-1-pyrroline-5-carboxylate dehydrogenase (1)

Amino acid metabolism > degradation > proline > proline dehydrogenase (2):
THA.LOC104805545 THA.LOC104823874

Amino acid metabolism > degradation > proline > delta-1-pyrroline-5-carboxylate dehydrogenase (1):
THA.LOC104821429
